Organism: Paracoccus subflavus. Proteins placed by automatic annotation (unreviewed entries).

Sub-pathway: L-histidine from 5-phospho-alpha-D-ribose 1-diphosphate
Step 1 of 9: ATP phosphoribosyltransferase (EC 2.4.2.17). Genes: EYE42_00370 (A0A4Q9G4K7)
  1-(5-phospho-beta-D-ribosyl)-ATP + diphosphate = 5-phospho-alpha-D-ribose 1-diphosphate + ATP [RHEA:18473]
Step 2 of 9: phosphoribosyl-ATP diphosphatase (EC 3.6.1.31). Genes: hisE (EYE42_07660, A0A4Q9G1C0)
  1-(5-phospho-beta-D-ribosyl)-ATP + H2O = 1-(5-phospho-beta-D-ribosyl)-5'-AMP + diphosphate + H(+) [RHEA:22828]
Step 3 of 9: phosphoribosyl-AMP cyclohydrolase (EC 3.5.4.19); phosphoribosyl-ATP diphosphatase (EC 3.6.1.31). Genes: hisI (EYE42_01195, A0A4Q9G6W7)
  1-(5-phospho-beta-D-ribosyl)-5'-AMP + H2O = 1-(5-phospho-beta-D-ribosyl)-5-[(5-phospho-beta-D-ribosylamino)methylideneamino]imidazole-4-carboxamide [RHEA:20049]
  1-(5-phospho-beta-D-ribosyl)-ATP + H2O = 1-(5-phospho-beta-D-ribosyl)-5'-AMP + diphosphate + H(+) [RHEA:22828]
Step 4 of 9: 1-(5-phosphoribosyl)-5-[(5-phosphoribosylamino)methylideneamino]imidazole-4-carboxamide isomerase (EC 5.3.1.16). Genes: hisA (EYE42_04890, A0A4Q9GAJ0)
  1-(5-phospho-beta-D-ribosyl)-5-[(5-phospho-beta-D-ribosylamino)methylideneamino]imidazole-4-carboxamide = 5-[(5-phospho-1-deoxy-D-ribulos-1-ylimino)methylamino]-1-(5-phospho-beta-D-ribosyl)imidazole-4-carboxamide [RHEA:15469]
Step 5 of 9: imidazole glycerol-phosphate synthase (EC 4.3.2.10). Genes: hisF (EYE42_07665, A0A4Q9G4V3)
  5-[(5-phospho-1-deoxy-D-ribulos-1-ylimino)methylamino]-1-(5-phospho-beta-D-ribosyl)imidazole-4-carboxamide + L-glutamine = D-erythro-1-(imidazol-4-yl)glycerol 3-phosphate + 5-amino-1-(5-phospho-beta-D-ribosyl)imidazole-4-carboxamide + L-glutamate + H(+) [RHEA:24793]
Step 5 of 9: imidazole glycerol-phosphate synthase (EC 4.3.2.10); glutaminase (EC 3.5.1.2). Genes: hisH (EYE42_00805, A0A4Q9GBH6)
  5-[(5-phospho-1-deoxy-D-ribulos-1-ylimino)methylamino]-1-(5-phospho-beta-D-ribosyl)imidazole-4-carboxamide + L-glutamine = D-erythro-1-(imidazol-4-yl)glycerol 3-phosphate + 5-amino-1-(5-phospho-beta-D-ribosyl)imidazole-4-carboxamide + L-glutamate + H(+) [RHEA:24793]
  L-glutamine + H2O = L-glutamate + NH4(+) [RHEA:15889]
Step 6 of 9: imidazoleglycerol-phosphate dehydratase (EC 4.2.1.19). Genes: hisB (EYE42_00810, A0A4Q9G539)
  D-erythro-1-(imidazol-4-yl)glycerol 3-phosphate = 3-(imidazol-4-yl)-2-oxopropyl phosphate + H2O [RHEA:11040]
Step 7 of 9: histidinol-phosphate transaminase (EC 2.6.1.9). Genes: hisC (EYE42_06575, A0A4Q9G4E7)
  L-histidinol phosphate + 2-oxoglutarate = 3-(imidazol-4-yl)-2-oxopropyl phosphate + L-glutamate [RHEA:23744]
Step 9 of 9: histidinol dehydrogenase (EC 1.1.1.23). Genes: hisD (EYE42_14145, A0A4Q9FVY5)
  L-histidinol + 2 NAD(+) + H2O = L-histidine + 2 NADH + 3 H(+) [RHEA:20641]

Pathway: L-histidine biosynthesis (amino-acid biosynthesis) in Paracoccus subflavus.
